Sucrose metabolism in Candidatus Galacturonatibacter soehngenii

Class: Glycan biosynthesis. Proteins placed by automatic annotation (unreviewed entries).

Other members. Genes: F7O84_13350 (A0A7V7UCA7)
